Rsa1.0_00037.1_g00043.1 targets
Raphanus sativus, PlantRegMap

Method: promoter motif matches that lie in conserved elements or pass the FunTFBS conservation filter

Targets with a functional binding site (FunTFBS) (39):
Rsa1.0_00023.1_g00006.1, Rsa1.0_00034.1_g00002.1, Rsa1.0_00034.1_g00003.1, Rsa1.0_00040.1_g00008.1, Rsa1.0_00092.1_g00003.1, Rsa1.0_00123.1_g00012.1, Rsa1.0_00125.1_g00016.1, Rsa1.0_00173.1_g00014.1, Rsa1.0_00183.1_g00020.1, Rsa1.0_00184.1_g00004.1, Rsa1.0_00189.1_g00014.1, Rsa1.0_00191.1_g00001.1, Rsa1.0_00232.1_g00009.1, Rsa1.0_00253.1_g00001.1, Rsa1.0_00318.1_g00002.1, Rsa1.0_00318.1_g00003.1, Rsa1.0_00449.1_g00003.1, Rsa1.0_00665.1_g00006.1, Rsa1.0_00770.1_g00008.1, Rsa1.0_00944.1_g00006.1, Rsa1.0_01103.1_g00003.1, Rsa1.0_01157.1_g00009.1, Rsa1.0_01173.1_g00008.1, Rsa1.0_01294.1_g00005.1, Rsa1.0_01321.1_g00002.1,
Rsa1.0_02177.1_g00004.1, Rsa1.0_02177.1_g00005.1, Rsa1.0_02207.1_g00006.1, Rsa1.0_02476.1_g00007.1, Rsa1.0_02484.1_g00005.1, Rsa1.0_02569.1_g00004.1, Rsa1.0_02606.1_g00002.1, Rsa1.0_02663.1_g00006.1, Rsa1.0_03309.1_g00003.1, Rsa1.0_03554.1_g00002.1, Rsa1.0_03756.1_g00007.1, Rsa1.0_03979.1_g00002.1, Rsa1.0_04584.1_g00001.1, Rsa1.0_05027.1_g00003.1

Targets with a motif in a conserved element (182):
Rsa1.0_05322.1_g00001.1 Rsa1.0_04763.1_g00003.1 Rsa1.0_01352.1_g00006.1 Rsa1.0_05503.1_g00001.1 Rsa1.0_05441.1_g00003.1 Rsa1.0_00056.1_g00025.1 Rsa1.0_04575.1_g00005.1 Rsa1.0_01102.1_g00010.1 Rsa1.0_01985.1_g00007.1 Rsa1.0_01102.1_g00011.1 Rsa1.0_05410.1_g00003.1 Rsa1.0_04846.1_g00004.1 Rsa1.0_01146.1_g00005.1 Rsa1.0_03190.1_g00006.1 Rsa1.0_00676.1_g00010.1 Rsa1.0_00543.1_g00003.1 Rsa1.0_03631.1_g00003.1 Rsa1.0_00444.1_g00015.1 Rsa1.0_00533.1_g00014.1 Rsa1.0_00269.1_g00006.1 Rsa1.0_00323.1_g00041.1 Rsa1.0_05241.1_g00004.1 Rsa1.0_00763.1_g00002.1 Rsa1.0_04311.1_g00002.1 Rsa1.0_00135.1_g00025.1
Rsa1.0_04109.1_g00002.1 Rsa1.0_00415.1_g00005.1 Rsa1.0_01023.1_g00011.1 Rsa1.0_04740.1_g00001.1 Rsa1.0_00749.1_g00016.1 Rsa1.0_00243.1_g00024.1 Rsa1.0_00098.1_g00004.1 Rsa1.0_03442.1_g00003.1 Rsa1.0_00041.1_g00036.1 Rsa1.0_00676.1_g00007.1 Rsa1.0_00529.1_g00006.1 Rsa1.0_02754.1_g00005.1 Rsa1.0_02756.1_g00005.1 Rsa1.0_04109.1_g00003.1 Rsa1.0_00522.1_g00019.1 Rsa1.0_02126.1_g00001.1 Rsa1.0_00123.1_g00003.1 Rsa1.0_00914.1_g00003.1 Rsa1.0_00015.1_g00010.1 Rsa1.0_00736.1_g00015.1 Rsa1.0_00365.1_g00006.1 Rsa1.0_00048.1_g00013.1 Rsa1.0_00019.1_g00069.1 Rsa1.0_00353.1_g00016.1 Rsa1.0_01023.1_g00012.1
Rsa1.0_05173.1_g00002.1 Rsa1.0_00217.1_g00011.1 Rsa1.0_05883.1_g00001.1 Rsa1.0_00015.1_g00065.1 Rsa1.0_00077.1_g00019.1 Rsa1.0_01451.1_g00004.1 Rsa1.0_00217.1_g00012.1 Rsa1.0_00453.1_g00017.1 Rsa1.0_04487.1_g00003.1 Rsa1.0_00547.1_g00008.1 Rsa1.0_01135.1_g00006.1 Rsa1.0_04600.1_g00006.1 Rsa1.0_03634.1_g00009.1 Rsa1.0_00135.1_g00023.1 Rsa1.0_00351.1_g00037.1 Rsa1.0_00803.1_g00016.1 Rsa1.0_00131.1_g00072.1 Rsa1.0_01630.1_g00005.1 Rsa1.0_00568.1_g00004.1 Rsa1.0_00341.1_g00036.1 Rsa1.0_00082.1_g00030.1 Rsa1.0_04274.1_g00001.1 Rsa1.0_00196.1_g00009.1 Rsa1.0_00409.1_g00020.1 Rsa1.0_00278.1_g00026.1
Rsa1.0_01148.1_g00012.1 Rsa1.0_00962.1_g00003.1 Rsa1.0_00075.1_g00025.1 Rsa1.0_04846.1_g00003.1 Rsa1.0_01559.1_g00009.1 Rsa1.0_00006.1_g00016.1 Rsa1.0_03414.1_g00001.1 Rsa1.0_00014.1_g00005.1 Rsa1.0_00284.1_g00006.1 Rsa1.0_01237.1_g00007.1 Rsa1.0_03631.1_g00002.1 Rsa1.0_00446.1_g00010.1 Rsa1.0_04850.1_g00004.1 Rsa1.0_02678.1_g00001.1 Rsa1.0_04575.1_g00004.1 Rsa1.0_00401.1_g00005.1 Rsa1.0_00202.1_g00002.1 Rsa1.0_01474.1_g00002.1 Rsa1.0_00707.1_g00006.1 Rsa1.0_00268.1_g00001.1 Rsa1.0_00585.1_g00013.1 Rsa1.0_00703.1_g00011.1 Rsa1.0_04499.1_g00001.1 Rsa1.0_00058.1_g00030.1 Rsa1.0_00041.1_g00035.1
Rsa1.0_01798.1_g00001.1 Rsa1.0_01963.1_g00003.1 Rsa1.0_02365.1_g00003.1 Rsa1.0_01322.1_g00003.1 Rsa1.0_04083.1_g00004.1 Rsa1.0_04701.1_g00002.1 Rsa1.0_00678.1_g00003.1 Rsa1.0_01728.1_g00006.1 Rsa1.0_01036.1_g00011.1 Rsa1.0_03958.1_g00002.1 Rsa1.0_00852.1_g00009.1 Rsa1.0_00213.1_g00030.1 Rsa1.0_00409.1_g00021.1 Rsa1.0_00191.1_g00004.1 Rsa1.0_00295.1_g00002.1 Rsa1.0_03932.1_g00004.1 Rsa1.0_04255.1_g00002.1 Rsa1.0_01489.1_g00007.1 Rsa1.0_00050.1_g00021.1 Rsa1.0_00373.1_g00006.1 Rsa1.0_01489.1_g00001.1 Rsa1.0_04636.1_g00002.1 Rsa1.0_01281.1_g00013.1 Rsa1.0_04387.1_g00002.1 Rsa1.0_00635.1_g00002.1
Rsa1.0_00391.1_g00010.1 Rsa1.0_00978.1_g00013.1 Rsa1.0_04763.1_g00002.1 Rsa1.0_00755.1_g00008.1 Rsa1.0_00207.1_g00002.1 Rsa1.0_01112.1_g00019.1 Rsa1.0_00028.1_g00020.1 Rsa1.0_00487.1_g00017.1 Rsa1.0_00314.1_g00017.1 Rsa1.0_01346.1_g00007.1 Rsa1.0_00115.1_g00002.1 Rsa1.0_01414.1_g00009.1 Rsa1.0_04419.1_g00003.1 Rsa1.0_00754.1_g00014.1 Rsa1.0_00245.1_g00007.1 Rsa1.0_00007.1_g00039.1 Rsa1.0_04255.1_g00001.1 Rsa1.0_02286.1_g00008.1 Rsa1.0_00218.1_g00003.1 Rsa1.0_04590.1_g00003.1 Rsa1.0_00656.1_g00006.1 Rsa1.0_01474.1_g00003.1 Rsa1.0_01883.1_g00005.1 Rsa1.0_00126.1_g00016.1 Rsa1.0_00340.1_g00001.1
Rsa1.0_01735.1_g00004.1 Rsa1.0_01230.1_g00010.1 Rsa1.0_01292.1_g00004.1 Rsa1.0_00654.1_g00010.1 Rsa1.0_01162.1_g00012.1 Rsa1.0_00555.1_g00001.1 Rsa1.0_00712.1_g00009.1 Rsa1.0_00119.1_g00046.1 Rsa1.0_00395.1_g00005.1 Rsa1.0_04517.1_g00001.1 Rsa1.0_05410.1_g00002.1 Rsa1.0_00621.1_g00004.1 Rsa1.0_00920.1_g00017.1 Rsa1.0_00265.1_g00008.1 Rsa1.0_06154.1_g00001.1 Rsa1.0_00034.1_g00022.1 Rsa1.0_01006.1_g00008.1 Rsa1.0_04389.1_g00001.1 Rsa1.0_00196.1_g00008.1 Rsa1.0_00408.1_g00018.1 Rsa1.0_00533.1_g00013.1 Rsa1.0_00812.1_g00006.1 Rsa1.0_06443.1_g00002.1 Rsa1.0_04415.1_g00005.1 Rsa1.0_06748.1_g00001.1
Rsa1.0_00006.1_g00038.1 Rsa1.0_00684.1_g00002.1 Rsa1.0_00768.1_g00001.1 Rsa1.0_00319.1_g00021.1 Rsa1.0_00048.1_g00006.1 Rsa1.0_00034.1_g00005.1 Rsa1.0_03379.1_g00004.1
